Target: EIF3B
Organism: Homo sapiens
Evidence: text mining, prediction, high-throughput screens or automatic expansion of pathway diagrams; not curated as such by hand
Identifier: P55884
Protein name: Eukaryotic translation initiation factor 3 subunit B

Text-mined or predicted regulation:
CDK2 (Cyclin-dependent kinase 2) acts on EIF3B [NetworKIN; PMID 17570479]
CSNK1E (Casein kinase I isoform epsilon) acts on EIF3B [NetworKIN; PMID 17570479]
GSK3B (Glycogen synthase kinase-3 beta) acts on EIF3B [NetworKIN; PMID 17570479]
MAPK14 (Mitogen-activated protein kinase 14) acts on EIF3B [NetworKIN; PMID 17570479]
MYC (Myc proto-oncogene protein) induces transcription of EIF3B [ENCODE-proximal, TFactS, DoRothEA confidence D; PMID 11983916]
Transcription factors without a cited paper, each regulates transcription of EIF3B: CEBPA, EGR1, ESR1, ETS1, SOX2, TFAP2C [PAZAR, DoRothEA confidence D]; CLOCK, GLYR1, SMAD5, SNAPC4, SREBF1, TFDP1, ZHX1 [ReMap, DoRothEA confidence D]; CTCF [ENCODE-distal, PAZAR, DoRothEA confidence D]; E2F4 [ARACNe-GTEx, PAZAR, DoRothEA confidence D]; EP300, MAX [ENCODE-proximal]; FOXA1, FOXA2, HNF4A, HNF4G, JUND, RFX5, RXRA, SP1, SRF, USF1 [ENCODE-distal]; MITF [HOCOMOCO, PAZAR, DoRothEA confidence C]
Phosphorylation at Ser85 by CDK2 [KEA; PMID 17570479]; GSK3B [KEA; PMID 17570479]; MAPK14 [KEA; PMID 17570479]